Organism: Durio zibethinus
Source: MapMan bin assignment (PLAZA 5.0)

Genes assigned to this bin (5):
Duzib041G0065, Duzib116G0489, Duzib093G0066, Duzib205G0808, Duzib068G0798

MapMan bin: Amino acid metabolism > biosynthesis > aspartate family > asparagine > L-asparaginase
Identifier: 4.1.2.1.2
Parent bin: Amino acid metabolism > biosynthesis > aspartate family > asparagine
